MapMan bin: Protein modification > glycosylation > N-linked glycosylation > complex N-glycan maturation
Species: Brassica rapa
Database: MapMan bin assignment (PLAZA 5.0)
Identifier: 18.1.1.6
Parent bin: Protein modification > glycosylation > N-linked glycosylation
Child terms with annotated genes: Protein modification > glycosylation > N-linked glycosylation > complex N-glycan maturation > class-I glucosidase I (2); Protein modification > glycosylation > N-linked glycosylation > complex N-glycan maturation > alpha-1,4-fucosyltransferase (1); Protein modification > glycosylation > N-linked glycosylation > complex N-glycan maturation > class-II glucosidase II heterodimer (4); Protein modification > glycosylation > N-linked glycosylation > complex N-glycan maturation > class-I alpha-mannosidase I (4); Protein modification > glycosylation > N-linked glycosylation > complex N-glycan maturation > class-II alpha-mannosidase II (2); Protein modification > glycosylation > N-linked glycosylation > complex N-glycan maturation > N-acetylglucosamine transferase (GnT-I) (1); Protein modification > glycosylation > N-linked glycosylation > complex N-glycan maturation > N-acetylglucosaminyltransferase (GnT-II) (1); Protein modification > glycosylation > N-linked glycosylation > complex N-glycan maturation > beta-1,2-xylosyltransferase (3); Protein modification > glycosylation > N-linked glycosylation > complex N-glycan maturation > alpha-1,3-fucosyltransferase (3); Protein modification > glycosylation > N-linked glycosylation > complex N-glycan maturation > beta-1,3-galactosyltransferase (1)

Protein modification > glycosylation > N-linked glycosylation > complex N-glycan maturation > class-I glucosidase I (2):
- BraA10t42875Z
- BraA07t30877Z

Protein modification > glycosylation > N-linked glycosylation > complex N-glycan maturation > alpha-1,4-fucosyltransferase (1):
- BraA07t31381Z

Protein modification > glycosylation > N-linked glycosylation > complex N-glycan maturation > class-II glucosidase II heterodimer (4):
BraA03t10657Z, BraA06t25994Z, BraA09t36492Z, BraA10t43467Z

Protein modification > glycosylation > N-linked glycosylation > complex N-glycan maturation > class-I alpha-mannosidase I (4):
- BraA06t23446Z
- BraA05t21645Z
- BraA03t13361Z
- BraA08t32304Z

Protein modification > glycosylation > N-linked glycosylation > complex N-glycan maturation > class-II alpha-mannosidase II (2):
- BraA02t05252Z
- BraA03t10011Z

Protein modification > glycosylation > N-linked glycosylation > complex N-glycan maturation > N-acetylglucosamine transferase (GnT-I) (1):
- BraA06t27778Z

Protein modification > glycosylation > N-linked glycosylation > complex N-glycan maturation > N-acetylglucosaminyltransferase (GnT-II) (1):
BraA03t13594Z

Protein modification > glycosylation > N-linked glycosylation > complex N-glycan maturation > beta-1,2-xylosyltransferase (3):
- BraA03t10701Z
- BraA10t43362Z
- BraA04t16398Z

Protein modification > glycosylation > N-linked glycosylation > complex N-glycan maturation > alpha-1,3-fucosyltransferase (3):
- BraA06t23577Z
- BraA08t32401Z
- BraA05t21870Z

Protein modification > glycosylation > N-linked glycosylation > complex N-glycan maturation > beta-1,3-galactosyltransferase (1):
- BraA07t29084Z
